# RNA processing > organelle machinery > RNA modification > C-to-U RNA editing > PPR-type RNA editing factor activities > RNA editing factor (AHG11)

Organism: Panicum hallii
Source: MapMan bin assignment (PLAZA 5.0)

Genes assigned to this bin (1):
- Pahal.9G383300

Identifier: 16.11.3.3.4.19
Parent bin: RNA processing > organelle machinery > RNA modification > C-to-U RNA editing > PPR-type RNA editing factor activities
